Organism: Brassica oleracea
Source: MapMan bin assignment (PLAZA 5.0)

Genes assigned to this bin (1):
- BolC6t35863H

MapMan bin: Phytohormone action > abscisic acid > biosynthesis > xanthoxin oxidase (ABA2)
Identifier: 11.1.1.5
Parent bin: Phytohormone action > abscisic acid > biosynthesis
